L-leucine biosynthesis in Formivibrio citricus

Class: Amino-acid biosynthesis. Proteins placed by automatic annotation (unreviewed entries).

Sub-pathway: L-leucine from 3-methyl-2-oxobutanoate
Step 1 of 4: 2-isopropylmalate synthase (EC 2.3.3.13). Genes: leuA (SAMN05660284_00310, A0A1I4VPC0)
  3-methyl-2-oxobutanoate + acetyl-CoA + H2O = (2S)-2-isopropylmalate + CoA + H(+) [RHEA:21524]
Step 2 of 4: 3-isopropylmalate dehydratase (EC 4.2.1.33). Genes: leuC (SAMN05660284_01298, A0A1I4YBI1), leuD (SAMN05660284_01300, A0A1I4YD26), leuD (SAMN05660284_01325, A0A1I4YIZ7), SAMN05660284_01326 (A0A1I4YIZ8)
  (2R,3S)-3-isopropylmalate = (2S)-2-isopropylmalate [RHEA:32287]
Step 3 of 4: 3-isopropylmalate dehydrogenase (EC 1.1.1.85). Genes: leuB (SAMN05660284_01302, A0A1I4YBT8)
  (2R,3S)-3-isopropylmalate + NAD(+) = 4-methyl-2-oxopentanoate + CO2 + NADH [RHEA:32271]
Step 4 of 4: branched-chain-amino-acid transaminase (EC 2.6.1.42). Genes: ilvE (SAMN05660284_00461, A0A1I4VZV4)
  L-leucine + 2-oxoglutarate = 4-methyl-2-oxopentanoate + L-glutamate [RHEA:18321]
  L-isoleucine + 2-oxoglutarate = (S)-3-methyl-2-oxopentanoate + L-glutamate [RHEA:24801]
  L-valine + 2-oxoglutarate = 3-methyl-2-oxobutanoate + L-glutamate [RHEA:24813]
Step 4 of 4: branched-chain-amino-acid transaminase (EC 2.6.1.42). Genes: ilvE (SAMN05660284_02779, A0A1I5DY99)
  L-valine + 2-oxoglutarate = 3-methyl-2-oxobutanoate + L-glutamate [RHEA:24813]
  L-leucine + 2-oxoglutarate = 4-methyl-2-oxopentanoate + L-glutamate [RHEA:18321]
  L-isoleucine + 2-oxoglutarate = (S)-3-methyl-2-oxopentanoate + L-glutamate [RHEA:24801]
